Dafachronic acid biosynthesis in Brachypteracias leptosomus

Class: Steroid hormone biosynthesis. Proteins placed by automatic annotation (unreviewed entries).

Member: cholesterol 7-desaturase (EC 1.14.19.21). Genes: Daf36 (BRALEP_R01416, A0A7L2VJJ6)
  cholesterol + NADH + O2 + H(+) = 7-dehydrocholesterol + NAD(+) + 2 H2O [RHEA:51644]
  cholesterol + NADPH + O2 + H(+) = 7-dehydrocholesterol + NADP(+) + 2 H2O [RHEA:45024]
